Organism: Ornithorhynchus anatinus. Proteins placed by automatic annotation (unreviewed entries).

Sub-pathway: D-glyceraldehyde 3-phosphate and beta-D-fructose 6-phosphate from D-ribose 5-phosphate and D-xylulose 5-phosphate (non-oxidative stage)
Step 2 of 3: transaldolase (EC 2.2.1.2). Genes: TALDO1 (F7ETD5)
  D-sedoheptulose 7-phosphate + D-glyceraldehyde 3-phosphate = D-erythrose 4-phosphate + beta-D-fructose 6-phosphate [RHEA:17053]

Sub-pathway: D-ribulose 5-phosphate from D-glucose 6-phosphate (oxidative stage)
Step 1 of 3: glucose-6-phosphate dehydrogenase (NADP(+)) (EC 1.1.1.49); glucose-6-phosphate dehydrogenase [NAD(P)(+)] (EC 1.1.1.363). Genes: G6PD (F7DZC3)
  D-glucose 6-phosphate + NADP(+) = 6-phospho-D-glucono-1,5-lactone + NADPH + H(+) [RHEA:15841]
Step 2 of 3: 6-phosphogluconolactonase (EC 3.1.1.31). Genes: PGLS (A0A6I8PAG8)
  6-phospho-D-glucono-1,5-lactone + H2O = 6-phospho-D-gluconate + H(+) [RHEA:12556]
Step 3 of 3: phosphogluconate dehydrogenase (NADP(+)-dependent, decarboxylating) (EC 1.1.1.44). Genes: PGD (F7AC35)
  6-phospho-D-gluconate + NADP(+) = D-ribulose 5-phosphate + CO2 + NADPH [RHEA:10116]

Not placed at a step:
Other members. Genes: RPIA (F7B462)

Pathway: pentose phosphate pathway (carbohydrate degradation) in Ornithorhynchus anatinus.
